Glycolysis in Pseudodesulfovibrio hydrargyri

Class: Carbohydrate degradation. Proteins placed by automatic annotation (unreviewed entries).

Sub-pathway: D-glyceraldehyde 3-phosphate and glycerone phosphate from D-glucose
Step 2 of 4: glucose-6-phosphate isomerase (EC 5.3.1.9). Genes: pgi (BerOc1_02304, A0A1J5MUS9)
  alpha-D-glucose 6-phosphate = beta-D-fructose 6-phosphate [RHEA:11816]
Step 3 of 4: 6-phosphofructokinase (EC 2.7.1.11); diphosphate--fructose-6-phosphate 1-phosphotransferase (EC 2.7.1.90). Genes: pfkA1 (BerOc1_01575, A0A1J5MUI3), pfp (BerOc1_01819, A0A1J5N2P8)
  beta-D-fructose 6-phosphate + ATP = beta-D-fructose 1,6-bisphosphate + ADP + H(+) [RHEA:16109]
  beta-D-fructose 6-phosphate + diphosphate = beta-D-fructose 1,6-bisphosphate + phosphate + H(+) [RHEA:13613]

Sub-pathway: D-glyceraldehyde 3-phosphate from glycerone phosphate
Step 1 of 1: triose-phosphate isomerase (EC 5.3.1.1). Genes: pgk (BerOc1_03719, A0A1J5MSH2)
  D-glyceraldehyde 3-phosphate = dihydroxyacetone phosphate [RHEA:18585]

Sub-pathway: pyruvate from D-glyceraldehyde 3-phosphate
Step 2 of 5: phosphoglycerate kinase (EC 2.7.2.3). Genes: pgk (BerOc1_03718, A0A1J5NB39)
  (2R)-3-phosphoglycerate + ATP = (2R)-3-phospho-glyceroyl phosphate + ADP [RHEA:14801]
Step 3 of 5: phosphoglycerate mutase (2,3-diphosphoglycerate-dependent) (EC 5.4.2.11); phosphoglycerate mutase (2,3-diphosphoglycerate-independent) (EC 5.4.2.12). Genes: gpmI_2 (BerOc1_03542, A0A1J5MQ91), gpmA (BerOc1_00267, A0A1J5MZ59)
  (2R)-2-phosphoglycerate = (2R)-3-phosphoglycerate [RHEA:15901]
Step 4 of 5: phosphopyruvate hydratase (EC 4.2.1.11). Genes: eno (BerOc1_02025, A0A1J5NA46)
  (2R)-2-phosphoglycerate = phosphoenolpyruvate + H2O [RHEA:10164]
Step 5 of 5: pyruvate kinase (EC 2.7.1.40). Genes: pyk (BerOc1_01196, A0A1J5N7J0)
  pyruvate + ATP = phosphoenolpyruvate + ADP + H(+) [RHEA:18157]
